A KEGG organism pathway
Organism: Acetoanaerobium noterae (Prokaryotes > Bacteria > Clostridia > Acetoanaerobium)
Derived from the reference map by orthology, which does not show that the pathway is active here.
Only part of this genome's gene assignments is listed here.

Genes
  sodA (ANDSL2_19210): superoxide dismutase, Fe-Mn family [K04564; EC 1.15.1.1]

The pathway described above: Peroxisome - Acetoanaerobium noterae
KEGG pathway anot04146
Class: Cellular Processes > Transport and catabolism
